Organism: Zea mays
Source: CornCyc table of 20230103 (computationally predicted pathway/genome database)

Reactions in order:
1. a jasmonate + L-leucine + ATP => a jasmonoyl-L-leucine + AMP + diphosphate (EC 6.3)
   enzyme: jasmonoyl-leucine synthetase, encoded by Zm00001eb119720, Zm00001eb338800, Zm00001eb344950, Zm00001eb358430
2. a jasmonate + L-valine + ATP => a jasmonoyl-L-valine + AMP + diphosphate (EC 6.3)
   enzyme: jasmonoyl-valine synthetase, encoded by Zm00001eb119720, Zm00001eb338800, Zm00001eb344950, Zm00001eb358430
3. a jasmonate + L-isoleucine + ATP => a jasmonoyl-L-isoleucine + AMP + diphosphate (EC 6.3)
   enzyme: jasmonyl-isoleucine synthetase, encoded by Zm00001eb119720, Zm00001eb338800, Zm00001eb344950, Zm00001eb358430
   follows step 1
4. a jasmonate + L-glutamine + ATP => a jasmonoyl-glutamine + AMP + diphosphate (EC 6.3)
   no enzyme is linked to this step in the database
   follows step 1, 2

Genes (4): Zm00001eb119720, Zm00001eb338800, Zm00001eb344950, Zm00001eb358430

Pathway name: jasmonoyl-amino acid conjugates biosynthesis II

Identifier: PWY-6233
Synonyms: jasmonate-amino acid conjugates biosynthesis; JA-amino acid conjugates biosynthesis; jasmonic acid-amino acid conjugates biosynthesis; jasmonoyl-amino acid biosynthesis; jasmonyl-amino acid conjugates biosynthesis
Pathway class: Jasmonate Biosynthesis
Linked pathways: a jasmonate -> jasmonic acid biosynthesis; (-)-jasmonate -> jasmonic acid biosynthesis
Evidence in the reference record: computational

Summary (from the reference record of this pathway):
Jasmonates an important class of compounds related to jasmonic acid, are found throughout the plant kingdom as well as in fungi [PMID 17513307]. These compounds may participate in a number of biological processes including resistance to herbivores and some pathogens, protection against ozone, senescence, and reproductive development (reviewed in [PMID 19025383, 17513307]). Many different jasmonate precursors and jasmonate derivatives have biological activity, including jasmonyl (JA)-amino acid conjugates. Different species may have a different array of JA-amino acid conjugates, and the biological activity of each compound may differ between species. For example, jasmonyl-isoleucine (JA-Ile) has been shown to have biological activity in a number of different plants, including Arabidopsis thaliana [PMID 15258265, 18247047], Nicotiana attenuata[PMID 17273867, 17085687], Achyranthes bidentata [PMID 18812165], barley [PMID 9315685], tomato [PMID 18458331], rice [PMID 9013895] and others. In Arabidopsis thaliana, JA-Ile promotes the interaction between COI1 (an F-box) protein and the JAZ1 repressor protein. In this manner, JA-Ile is believed to help destabilize the JAZ1 repressor and thereby promote JA-responsive transcription [PMID 17637677]. COI1 and JAZ homologs have been found in other plants, such as tomato, where they also bind in a JA-Ile-dependent manner, [PMID 18458331], indicating that JA-Ile might have a similar function in other plant species. Additional studies in Arabidopsis thaliana suggest that the specific isomeric forms of the same jasmonate can have very different biological effects [PMID 19349968]. Interestingly, in Polygonum longisetum, a weed commonly found in Japan, a treatment of 100 uM JA-Ile fails to stimulate the normal JA-responsive emissions of volatile sesquiterpenes indicating that even JA-Ile may not be similarly effective in all plants. Other differences in biological activity have been observed across species for many other conjugates including JA-ACC, JA-leucine, and JA-valine. In N.attenuata, jasmonate signaling is an important part of the response to herbivory [PMID 17513307]. The level of JA as well as JA-Ile, JA-Leu, JA-Val, and JA-Gln all rise in response to wounding and treatment with oral secretions from the herbivorous tobacco hornworm. On the other hand, JA-Trp, JA-Met, and JA-ACC have not been detected in this species [PMID 17513307]. JA-Ile is involved in herbivore resistance [PMID 17085687], but JA-Val and JA-Leu do not appear to stimulate herbivore defense responses [PMID 18065562]. It is unclear whether these are storage forms of JA or catabolic intermediates. Another important phytohormone, indole-3-acetic acid (IAA), can be conjugated with several amino acids, as shown in the indole-3-acetate inactivation VIII pathway for Arabidopsis thaliana. Some of these compounds, such as IAA-aspartate are targeted for further breakdown ([PMID 9733548], (see indole-3-acetate inactivation IV), while others, such as, IAA-alanine may serve as storage forms. A family of amido hydrolases can release free, active IAA from some of these "storage" IAA conjugates [PMID 7792259, 10072397]. But, to date, no JA-amido hydrolases (that can release free JA from the amino acid conjugates) have been identified in plants. However, this enzymatic activity has been detected in the fungus, Botryodiplodia theobromae [PMID 9141491]. Further work will be required to determine the metabolic and functional fate of the "inactive" JA-amino acid conjugates identified in N. attenuata. Reduced levels of JAR4 and JAR6 transcripts lead to lower levels of JA-Ile, JA-Leu, and JA-Val, suggesting that the in vivo synthesis of these compounds requires these enzymes. JA-Gln levels are not affected in these mutants, indicating that at least one other enzyme capable of generating jasmonyl-amino acid conjugates exists in this species [PMID 17273867, 17085687].
